Organism: Mus musculus (translated from human by orthology)

Regulation collected from pathway and interaction resources:
Ar (Androgen receptor) regulates transcription of [this gene product] [HTRIdb; PMID 20610535]

Target: Apool
Identifier: Q78IK4
Protein name: MICOS complex subunit Mic27